Glucosinolate biosynthesis - Eucalyptus grandis (rose gum)
KEGG pathway egr00966
Organism: Eucalyptus grandis (rose gum) (Eukaryotes > Plants > Eudicots > Myrtle family)
Projected from a reference pathway through KEGG orthologs, so not all of it need apply to this organism.
Class: Metabolism > Biosynthesis of other secondary metabolites

Glucosinolates are biologically active secondary metabolites found in Brassicaceae (mustard family) and related families.These compounds are genetically variable within plant species and used as natural pesticides, such as against insect herbivores. All glucosinolates share a common structure consisting of a beta-thioglucose moiety, a sulfonated oxime moiety, and a variable aglycone side chain derived from an alpha-amino acid. Genes encoding glucosinolate biosynthetic enzymes have been identified in Arabidopsis thaliana by genetic polymorphisms and loss-of-function mutations. This map shows examples of side chain elongation in methionine-derived glucosinolates and the core pathway for biosynthesis of glucosinolates from amino acids.

## Reactions
* L-Leucine <=> 4-Methyl-2-oxopentanoate. L-Leucine + 2-Oxoglutarate <=> 4-Methyl-2-oxopentanoate + L-Glutamate (R01090, EC 2.6.1.42). Catalysed by branched-chain amino acid aminotransferase: 104447807, 104418416, 104419810.
* L-Valine <=> 3-Methyl-2-oxobutanoic acid. L-Valine + 2-Oxoglutarate <=> 3-Methyl-2-oxobutanoic acid + L-Glutamate (R01214, EC 2.6.1.42). Catalysed by branched-chain amino acid aminotransferase: 104447807, 104418416, 104419810.
* L-Isoleucine <=> (S)-3-Methyl-2-oxopentanoic acid. L-Isoleucine + 2-Oxoglutarate <=> (S)-3-Methyl-2-oxopentanoic acid + L-Glutamate (R02199, EC 2.6.1.42). Catalysed by branched-chain amino acid aminotransferase: 104447807, 104418416, 104419810.
* Indolylmethylthiohydroximate => Indolylmethyl-desulfoglucosinolate. Indolylmethylthiohydroximate + UDP-glucose <=> Indolylmethyl-desulfoglucosinolate + UDP (R08164, EC 2.4.1.195). Catalysed by N-hydroxythioamide S-beta-glucosyltransferase: 104432928, 104427824.
* 2-(2'-Methylthio)ethylmalic acid <=> 3-(2'-Methylthio)ethylmalic acid (R08620, EC 4.2.1.170). Catalysed by 3-isopropylmalate/(R)-2-methylmalate dehydratase large subunit: 104414420.
* 2-Oxo-5-methylthiopentanoic acid <=> Homomethionine. 2-Oxo-5-methylthiopentanoic acid + L-Amino acid <=> Homomethionine + 2-Oxo acid (R08622, EC 2.6.1.-). Catalysed by branched-chain amino acid aminotransferase: 104447807, 104418416, 104419810.
* 4-Methylthiobutylthiohydroximate => 3-Methylthiopropyl-desulfoglucosinolate. 4-Methylthiobutylthiohydroximate + UDP-glucose <=> 3-Methylthiopropyl-desulfoglucosinolate + UDP (R08668, EC 2.4.1.195). Catalysed by N-hydroxythioamide S-beta-glucosyltransferase: 104432928, 104427824.
* 2-(3'-Methylthio)propylmalic acid <=> 3-(3'-Methylthio)propylmalic acid (R08624, EC 4.2.1.170). Catalysed by 3-isopropylmalate/(R)-2-methylmalate dehydratase large subunit: 104414420.
* 2-Oxo-6-methylthiohexanoic acid <=> Dihomomethionine. 2-Oxo-6-methylthiohexanoic acid + L-Amino acid <=> Dihomomethionine + 2-Oxo acid (R08626, EC 2.6.1.-). Catalysed by branched-chain amino acid aminotransferase: 104447807, 104418416, 104419810.
* 2-(4'-Methylthio)butylmalic acid <=> 3-(4'-Methylthio)butylmalic acid (R08628, EC 4.2.1.170). Catalysed by 3-isopropylmalate/(R)-2-methylmalate dehydratase large subunit: 104414420.
* 2-(5'-Methylthio)pentylmalic acid <=> 3-(5'-Methylthio)pentylmalic acid (R08634, EC 4.2.1.170). Catalysed by 3-isopropylmalate/(R)-2-methylmalate dehydratase large subunit: 104414420.
* 2-(6'-Methylthio)hexylmalic acid <=> 3-(6'-Methylthio)hexylmalic acid (R08641, EC 4.2.1.170). Catalysed by 3-isopropylmalate/(R)-2-methylmalate dehydratase large subunit: 104414420.
* 2-(7'-Methylthio)heptylmalic acid <=> 3-(7'-Methylthio)heptylmalic acid (R08645, EC 4.2.1.170). Catalysed by 3-isopropylmalate/(R)-2-methylmalate dehydratase large subunit: 104414420.
* Phenylacetothiohydroximate => Benzyl-desulfoglucosinolate. UDP-glucose + Phenylacetothiohydroximate <=> UDP + Desulfoglucotropeolin (R03213, EC 2.4.1.195). Catalysed by N-hydroxythioamide S-beta-glucosyltransferase: 104432928, 104427824.
